Valine, leucine and isoleucine biosynthesis - Bartonella apis
KEGG pathway bapi00290
Organism: Bartonella apis (Prokaryotes > Bacteria > Alphaproteobacteria > Bartonella)
The steps and any description are KEGG's general ones. This genome's genes are matched to them by orthology.
Class: Metabolism > Amino acid metabolism

## Valine/isoleucine biosynthesis, pyruvate => valine / 2-oxobutanoate => isoleucine (module M00019, complete in this genome)
Step 1: Pyruvate => (S)-2-Acetolactate. (S)-2-Acetolactate + CO2 <=> 2 Pyruvate (R00226, EC 2.2.1.6). Catalysed by acetolactate synthase I/II/III large subunit: BBC0122_010830; acetolactate synthase I/III small subunit: BBC0122_010840.
Step 2: (S)-2-Acetolactate <=> 3-Hydroxy-3-methyl-2-oxobutanoic acid (R05071, EC 1.1.1.86). Catalysed by ketol-acid reductoisomerase: BBC0122_015070.
Step 3: 3-Hydroxy-3-methyl-2-oxobutanoic acid <=> (R)-2,3-Dihydroxy-3-methylbutanoate. (R)-2,3-Dihydroxy-3-methylbutanoate + NADP+ <=> 3-Hydroxy-3-methyl-2-oxobutanoic acid + NADPH + H+ (R04440, EC 1.1.1.86). Catalysed by ketol-acid reductoisomerase: BBC0122_015070.
- Alternative to steps 2-3: (S)-2-Acetolactate => (R)-2,3-Dihydroxy-3-methylbutanoate. (R)-2,3-Dihydroxy-3-methylbutanoate + NADP+ <=> (S)-2-Acetolactate + NADPH + H+ (R04439, EC 1.1.1.86). Catalysed by ketol-acid reductoisomerase: BBC0122_015070.
Step 4: (R)-2,3-Dihydroxy-3-methylbutanoate => 3-Methyl-2-oxobutanoic acid. (R)-2,3-Dihydroxy-3-methylbutanoate <=> 3-Methyl-2-oxobutanoic acid + H2O (R04441, EC 4.2.1.9). Catalysed by dihydroxy-acid dehydratase: BBC0122_002400.
Step 5: 3-Methyl-2-oxobutanoic acid => L-Valine. L-Valine + 2-Oxoglutarate <=> 3-Methyl-2-oxobutanoic acid + L-Glutamate (R01214, EC 2.6.1.42). Catalysed by branched-chain amino acid aminotransferase: BBC0122_012300.
Step 6: New starting compound: 2-Oxobutanoate => (S)-2-Aceto-2-hydroxybutanoate. Pyruvate + 2-Oxobutanoate <=> (S)-2-Aceto-2-hydroxybutanoate + CO2 (R08648, EC 2.2.1.6). Catalysed by acetolactate synthase I/II/III large subunit: BBC0122_010830; acetolactate synthase I/III small subunit: BBC0122_010840.
Step 7: (S)-2-Aceto-2-hydroxybutanoate <=> (R)-3-Hydroxy-3-methyl-2-oxopentanoate (R05069, EC 1.1.1.86). Catalysed by ketol-acid reductoisomerase: BBC0122_015070.
Step 8: (R)-3-Hydroxy-3-methyl-2-oxopentanoate <=> (R)-2,3-Dihydroxy-3-methylpentanoate. (R)-2,3-Dihydroxy-3-methylpentanoate + NADP+ <=> (R)-3-Hydroxy-3-methyl-2-oxopentanoate + NADPH + H+ (R05068, EC 1.1.1.86). Catalysed by ketol-acid reductoisomerase: BBC0122_015070.
Step 9: (R)-2,3-Dihydroxy-3-methylpentanoate => (S)-3-Methyl-2-oxopentanoic acid. (R)-2,3-Dihydroxy-3-methylpentanoate <=> (S)-3-Methyl-2-oxopentanoic acid + H2O (R05070, EC 4.2.1.9). Catalysed by dihydroxy-acid dehydratase: BBC0122_002400.
Step 10: (S)-3-Methyl-2-oxopentanoic acid => L-Isoleucine. L-Isoleucine + 2-Oxoglutarate <=> (S)-3-Methyl-2-oxopentanoic acid + L-Glutamate (R02199, EC 2.6.1.42). Catalysed by branched-chain amino acid aminotransferase: BBC0122_012300.

## Leucine biosynthesis, 2-oxoisovalerate => 2-oxoisocaproate (module M00432, complete in this genome)
Step 1: 3-Methyl-2-oxobutanoic acid + Acetyl-CoA => alpha-Isopropylmalate. alpha-Isopropylmalate + CoA <=> Acetyl-CoA + 3-Methyl-2-oxobutanoic acid + H2O (R01213, EC 2.3.3.13). Catalysed by 2-isopropylmalate synthase: BBC0122_016680.
Step 2: alpha-Isopropylmalate <=> (2R,3S)-3-Isopropylmalate. alpha-Isopropylmalate <=> 2-Isopropylmaleate + H2O (R03968, EC 4.2.1.33). Catalysed by 3-isopropylmalate/(R)-2-methylmalate dehydratase large subunit: BBC0122_023520; 3-isopropylmalate/(R)-2-methylmalate dehydratase small subunit: BBC0122_005850. Then: (2R,3S)-3-Isopropylmalate <=> 2-Isopropylmaleate + H2O (R04001, EC 4.2.1.33). Catalysed by 3-isopropylmalate/(R)-2-methylmalate dehydratase large subunit: BBC0122_023520; 3-isopropylmalate/(R)-2-methylmalate dehydratase small subunit: BBC0122_005850.
Step 3: (2R,3S)-3-Isopropylmalate => 4-Methyl-2-oxopentanoate. (2R,3S)-3-Isopropylmalate + NAD+ <=> (2S)-2-Isopropyl-3-oxosuccinate + NADH + H+ (R04426, EC 1.1.1.85). Catalysed by 3-isopropylmalate dehydrogenase: BBC0122_020980. Then: 4-Methyl-2-oxopentanoate + CO2 <=> (2S)-2-Isopropyl-3-oxosuccinate (R01652). Non-enzymatic.

## Isoleucine biosynthesis, pyruvate => 2-oxobutanoate (module M00535, partly present)
Step 1: Pyruvate => (R)-2-Methylmalate. Reaction R07399. No gene is listed for this step.
Step 2: (R)-2-Methylmalate => 2-Methylmaleate. (R)-2-Methylmalate <=> 2-Methylmaleate + H2O (R03896, EC 4.2.1.35). Catalysed by 3-isopropylmalate/(R)-2-methylmalate dehydratase large subunit: BBC0122_023520; 3-isopropylmalate/(R)-2-methylmalate dehydratase small subunit: BBC0122_005850.
Step 3: 2-Methylmaleate => D-erythro-3-Methylmalate. 2-Methylmaleate + H2O <=> D-erythro-3-Methylmalate (R03898, EC 4.2.1.35). Catalysed by 3-isopropylmalate/(R)-2-methylmalate dehydratase large subunit: BBC0122_023520; 3-isopropylmalate/(R)-2-methylmalate dehydratase small subunit: BBC0122_005850.
Step 4: D-erythro-3-Methylmalate => 2-Oxobutanoate. 2-Oxobutanoate + CO2 + NADH + H+ <=> D-erythro-3-Methylmalate + NAD+ (R00994, EC 1.1.1.85). Catalysed by 3-isopropylmalate dehydrogenase: BBC0122_020980.

## Further reactions
- L-Threonine => 2-Oxobutanoate. L-Threonine <=> 2-Oxobutanoate + Ammonia (R00996, EC 4.3.1.19). Catalysed by threonine dehydratase: BBC0122_014650.
- L-Leucine <=> 4-Methyl-2-oxopentanoate. L-Leucine + 2-Oxoglutarate <=> 4-Methyl-2-oxopentanoate + L-Glutamate (R01090, EC 2.6.1.42). Catalysed by branched-chain amino acid aminotransferase: BBC0122_012300.

## Modules complete in this genome
- Valine/isoleucine biosynthesis, pyruvate => valine / 2-oxobutanoate => isoleucine (M00019)
- Isoleucine biosynthesis, threonine => 2-oxobutanoate => isoleucine (M00570)
- Leucine biosynthesis, 2-oxoisovalerate => 2-oxoisocaproate (M00432)
